Organism: Citrus clementina
Source: MapMan bin assignment (PLAZA 5.0)

Genes assigned to this bin (1):
- LOC18034024 (protein GRAVITROPIC IN THE LIGHT 1)

MapMan bin: External stimuli response > light > red/far red light > phytochrome-mediated agravitropism > regulator (GIL1)
Identifier: 26.1.1.8.1
Parent bin: External stimuli response > light > red/far red light > phytochrome-mediated agravitropism
